Exopolysaccharide biosynthesis - Shewanella frigidimarina
KEGG pathway sfr00543
Organism: Shewanella frigidimarina (Prokaryotes > Bacteria > other Gammaproteobacteria > Shewanella)
Genes are placed on KEGG's reference pathway by orthology. The organism may not use every step.
Class: Metabolism > Glycan biosynthesis and metabolism

Genes
  Sfri_1382: sugar transferase [K03606; EC 2.7.8.31]
  Sfri_2824: undecaprenyl-phosphate alpha-N-acetylglucosaminyl 1-phosphatetransferase [K02851; EC 2.7.8.33, 2.7.8.35]
  Sfri_2825: undecaprenyl-phosphate alpha-N-acetylglucosaminyl 1-phosphatetransferase [K02851; EC 2.7.8.33, 2.7.8.35]
  Sfri_2426: serine O-acetyltransferase [K00640; EC 2.3.1.30]
